MapMan bin: RNA biosynthesis > transcriptional regulation > transcription factor (bHLH)
Species: Chenopodium quinoa
Database: MapMan bin assignment (MapMan store resource 546)
Identifier: 15.5.30
Parent bin: RNA biosynthesis > transcriptional regulation

Genes assigned to this bin (230):
aur62000088-ra, aur62000483-ra, aur62000871-ra, aur62001007-ra, aur62001169-ra, aur62001482-ra, aur62001913-ra, aur62002110-ra, aur62002393-ra, aur62002813-ra, aur62002923-ra, aur62003039-ra, aur62003052-ra, aur62003365-ra, aur62003602-ra, aur62003654-ra, aur62003896-ra, aur62004073-ra, aur62004153-ra, aur62004246-ra, aur62004248-ra, aur62004505-ra, aur62004545-ra, aur62004564-ra, aur62004612-ra,
aur62004950-ra, aur62005105-ra, aur62005387-ra, aur62005693-ra, aur62005699-ra, aur62005873-ra, aur62005874-ra, aur62005875-ra, aur62005877-ra, aur62006151-ra, aur62006825-ra, aur62007059-ra, aur62007060-ra, aur62007178-ra, aur62007294-ra, aur62007612-ra, aur62007846-ra, aur62007865-ra, aur62008318-ra, aur62008383-ra, aur62008486-ra, aur62008866-ra, aur62008898-ra, aur62009472-ra, aur62009509-ra,
aur62009524-ra, aur62009884-ra, aur62010034-ra, aur62010097-ra, aur62010242-ra, aur62010325-ra, aur62010555-ra, aur62010677-ra, aur62010948-ra, aur62011307-ra, aur62011472-ra, aur62011773-ra, aur62011824-ra, aur62011907-ra, aur62011908-ra, aur62011948-ra, aur62012272-ra, aur62012538-ra, aur62012897-ra, aur62013022-ra, aur62013093-ra, aur62013224-ra, aur62013990-ra, aur62014013-ra, aur62014049-ra,
aur62014519-ra, aur62014614-ra, aur62014656-ra, aur62014828-ra, aur62014829-ra, aur62014973-ra, aur62015636-ra, aur62016072-ra, aur62016073-ra, aur62016228-ra, aur62016510-ra, aur62016579-ra, aur62016750-ra, aur62017023-ra, aur62017199-ra, aur62017204-ra, aur62017206-ra, aur62017336-ra, aur62017962-ra, aur62018341-ra, aur62018364-ra, aur62018515-ra, aur62018701-ra, aur62018713-ra, aur62018984-ra,
aur62019010-ra, aur62019260-ra, aur62019337-ra, aur62019922-ra, aur62019923-ra, aur62020815-ra, aur62020904-ra, aur62021280-ra, aur62021281-ra, aur62021282-ra, aur62021459-ra, aur62021604-ra, aur62021715-ra, aur62021718-ra, aur62021777-ra, aur62022154-ra, aur62022271-ra, aur62022652-ra, aur62022659-ra, aur62022678-ra, aur62022910-ra, aur62023150-ra, aur62023185-ra, aur62023232-ra, aur62023449-ra,
aur62023796-ra, aur62024365-ra, aur62024373-ra, aur62024616-ra, aur62025839-ra, aur62025963-ra, aur62025981-ra, aur62026248-ra, aur62026299-ra, aur62026301-ra, aur62026381-ra, aur62026493-ra, aur62026495-ra, aur62026945-ra, aur62027063-ra, aur62027064-ra, aur62027121-ra, aur62027348-ra, aur62027424-ra, aur62027480-ra, aur62027481-ra, aur62027824-ra, aur62027851-ra, aur62028228-ra, aur62028409-ra,
aur62028696-ra, aur62028856-ra, aur62028866-ra, aur62029052-ra, aur62029160-ra, aur62029235-ra, aur62029280-ra, aur62029468-ra, aur62029874-ra, aur62030298-ra, aur62030326-ra, aur62030329-ra, aur62030330-ra, aur62030331-ra, aur62030904-ra, aur62030905-ra, aur62031178-ra, aur62031273-ra, aur62031607-ra, aur62031810-ra, aur62031845-ra, aur62031976-ra, aur62031984-ra, aur62031985-ra, aur62031986-ra,
aur62031987-ra, aur62032143-ra, aur62032220-ra, aur62032221-ra, aur62032262-ra, aur62032672-ra, aur62032867-ra, aur62032868-ra, aur62032870-ra, aur62033947-ra, aur62033996-ra, aur62034089-ra, aur62034090-ra, aur62034506-ra, aur62034672-ra, aur62034673-ra, aur62034677-ra, aur62034764-ra, aur62034777-ra, aur62034991-ra, aur62035285-ra, aur62035415-ra, aur62035463-ra, aur62035700-ra, aur62036595-ra,
aur62036801-ra, aur62036822-ra, aur62037297-ra, aur62037320-ra, aur62037403-ra, aur62038015-ra, aur62038049-ra, aur62038082-ra, aur62038167-ra, aur62038620-ra, aur62038707-ra, aur62038708-ra, aur62038798-ra, aur62038801-ra, aur62039063-ra, aur62039664-ra, aur62039753-ra, aur62039903-ra, aur62040948-ra, aur62041153-ra, aur62041687-ra, aur62042871-ra, aur62042938-ra, aur62042990-ra, aur62043163-ra,
aur62043180-ra, aur62043211-ra, aur62043582-ra, aur62043707-ra, aur62044545-ra
